Pathway: Phosphatidylinositol signaling system - Caloenas nicobarica (Nicobar pigeon)
KEGG pathway cnic04070
Organism: Caloenas nicobarica (Nicobar pigeon) (Eukaryotes > Animals > Birds > other Neoaves)
Projected from a reference pathway through KEGG orthologs, so not all of it need apply to this organism.
Only part of this genome's gene assignments is listed here.
Class: Environmental Information Processing > Signal transduction

## Reactions
1D-myo-Inositol 3-phosphate => myo-Inositol. 1D-myo-Inositol 3-phosphate + H2O <=> myo-Inositol + Orthophosphate (R01187, EC 3.1.3.25). Catalysed by myo-inositol-1(or 4)-monophosphatase: IMPA1 (135985158), IMPA2 (135986253).
myo-Inositol + CDP-diacylglycerol => 1-Phosphatidyl-D-myo-inositol. CDP-diacylglycerol + myo-Inositol <=> CMP + 1-Phosphatidyl-D-myo-inositol (R01802, EC 2.7.8.11). Catalysed by CDP-diacylglycerol--inositol 3-phosphatidyltransferase: CDIPT (136001201).
1-Phosphatidyl-D-myo-inositol => 1,2-Diacyl-sn-glycerol + Inositol 1-phosphate. 1-Phosphatidyl-D-myo-inositol + H2O <=> Inositol 1-phosphate + 1,2-Diacyl-sn-glycerol (R03332, EC 3.1.4.11). Catalysed by phosphatidylinositol phospholipase C, gamma-1: 135985280, PLCG1 (135994755); phosphatidylinositol phospholipase C, delta: PLCD1 (135985696), PLCD4 (135990156), PLCD3 (135997966); phosphatidylinositol phospholipase C, beta: PLCB4 (135986526), PLCB1 (135986573), PLCB2 (135989333), 136000261, 136000262; phosphatidylinositol phospholipase C, gamma-2: PLCG2 (135991923); phosphatidylinositol phospholipase C, epsilon: PLCE1 (135991150); phosphatidylinositol phospholipase C, zeta: PLCZ1 (135999830).
Inositol 1-phosphate => myo-Inositol. Inositol 1-phosphate + H2O <=> myo-Inositol + Orthophosphate (R01185, EC 3.1.3.25). Catalysed by myo-inositol-1(or 4)-monophosphatase: IMPA1, IMPA2.
1,2-Diacyl-sn-glycerol => Phosphatidate. ATP + 1,2-Diacyl-sn-glycerol <=> ADP + Phosphatidate (R02240, EC 2.7.1.107). Catalysed by diacylglycerol kinase (ATP): DGKH (135984396), DGKB (135984878), DGKZ (135988868), DGKD (135991241), 135991267, 135993299, DGKE (135996184), DGKA (136000435), DGKI (136002057), DGKQ (136002357).
Phosphatidate => CDP-diacylglycerol. CTP + Phosphatidate <=> Diphosphate + CDP-diacylglycerol (R01799, EC 2.7.7.41). Catalysed by phosphatidate cytidylyltransferase: CDS1 (135988297), CDS2 (135998406).
1-Phosphatidyl-D-myo-inositol => 1-Phosphatidyl-1D-myo-inositol 4-phosphate. ATP + 1-Phosphatidyl-D-myo-inositol <=> ADP + 1-Phosphatidyl-1D-myo-inositol 4-phosphate (R03361, EC 2.7.1.67). Catalysed by phosphatidylinositol 4-kinase A: PI4KA (135995114); phosphatidylinositol 4-kinase type 2: PI4K2B (135988684), PI4K2A (135991106); phosphatidylinositol 4-kinase B: PI4KB (136000162).
1-Phosphatidyl-1D-myo-inositol 4-phosphate => 1-Phosphatidyl-D-myo-inositol 4,5-bisphosphate. ATP + 1-Phosphatidyl-1D-myo-inositol 4-phosphate <=> ADP + 1-Phosphatidyl-D-myo-inositol 4,5-bisphosphate (R03469, EC 2.7.1.68). Catalysed by 1-phosphatidylinositol-4-phosphate 5-kinase: PIP5K1C (135998924), 135999933, PIP5K1B (136002105).
1-Phosphatidyl-D-myo-inositol 4,5-bisphosphate => D-myo-Inositol 1,4,5-trisphosphate + 1,2-Diacyl-sn-glycerol. 1-Phosphatidyl-D-myo-inositol 4,5-bisphosphate + H2O <=> D-myo-Inositol 1,4,5-trisphosphate + 1,2-Diacyl-sn-glycerol (R03435, EC 3.1.4.11). Catalysed by phosphatidylinositol phospholipase C, gamma-1: 135985280, PLCG1; phosphatidylinositol phospholipase C, delta: PLCD1, PLCD4, PLCD3; phosphatidylinositol phospholipase C, beta: PLCB4, PLCB1, PLCB2, 136000261, 136000262; phosphatidylinositol phospholipase C, gamma-2: PLCG2; phosphatidylinositol phospholipase C, epsilon: PLCE1; phosphatidylinositol phospholipase C, zeta: PLCZ1.
D-myo-Inositol 1,4,5-trisphosphate => 1D-myo-Inositol 1,4-bisphosphate. D-myo-Inositol 1,4,5-trisphosphate + H2O <=> 1D-myo-Inositol 1,4-bisphosphate + Orthophosphate (R03394, EC 3.1.3.56). Catalysed by inositol polyphosphate 5-phosphatase INPP5A: INPP5A (135990779).
1D-myo-Inositol 1,4-bisphosphate => myo-Inositol 4-phosphate. 1D-myo-Inositol 1,3,4-trisphosphate + H2O <=> D-myo-Inositol 3,4-bisphosphate + Orthophosphate (R03427, EC 3.1.3.57). Catalysed by inositol polyphosphate 1-phosphatase: INPP1 (136000572).
myo-Inositol 4-phosphate => myo-Inositol. myo-Inositol 4-phosphate + H2O <=> myo-Inositol + Orthophosphate (R01186, EC 3.1.3.25). Catalysed by myo-inositol-1(or 4)-monophosphatase: IMPA1, IMPA2.
D-myo-Inositol 1,4,5-trisphosphate => 1D-myo-Inositol 1,3,4,5-tetrakisphosphate. ATP + D-myo-Inositol 1,4,5-trisphosphate <=> ADP + 1D-myo-Inositol 1,3,4,5-tetrakisphosphate (R03433, EC 2.7.1.127). Catalysed by 1D-myo-inositol-triphosphate 3-kinase: ITPKB (135987580), ITPKA (135989811).
1D-myo-Inositol 1,3,4,5-tetrakisphosphate => 1D-myo-Inositol 1,3,4-trisphosphate. 1D-myo-Inositol 1,3,4,5-tetrakisphosphate + H2O <=> 1D-myo-Inositol 1,3,4-trisphosphate + Orthophosphate (R03430, EC 3.1.3.56). Catalysed by inositol polyphosphate 5-phosphatase INPP5A: INPP5A.
1D-myo-Inositol 1,3,4-trisphosphate => D-myo-Inositol 3,4-bisphosphate. 1D-myo-Inositol 1,4-bisphosphate + H2O <=> myo-Inositol 4-phosphate + Orthophosphate (R03393, EC 3.1.3.57). Catalysed by inositol polyphosphate 1-phosphatase: INPP1.
1D-myo-Inositol 1,3,4-trisphosphate => 1D-myo-Inositol 1,3,4,6-tetrakisphosphate. ATP + 1D-myo-Inositol 1,3,4-trisphosphate <=> ADP + 1D-myo-Inositol 1,3,4,6-tetrakisphosphate (R03429, EC 2.7.1.159). Catalysed by inositol-1,3,4-trisphosphate 5/6-kinase / inositol-tetrakisphosphate 1-kinase: ITPK1 (135989595).
1D-myo-Inositol 1,3,4,6-tetrakisphosphate => 1D-myo-Inositol 1,3,4,5,6-pentakisphosphate. ATP + 1D-myo-Inositol 1,3,4,6-tetrakisphosphate <=> ADP + 1D-myo-Inositol 1,3,4,5,6-pentakisphosphate (R03478, EC 2.7.1.140). Catalysed by inositol-polyphosphate multikinase: IPMK (135990731).
1D-myo-Inositol 1,3,4,5,6-pentakisphosphate => Phytic acid. Phytic acid + ADP <=> 1D-myo-Inositol 1,3,4,5,6-pentakisphosphate + ATP (R05202, EC 2.7.1.158). Catalysed by inositol-pentakisphosphate 2-kinase: IPPK (135992942).
Phytic acid => 1-Diphosinositol pentakisphosphate. ATP + Phytic acid <=> ADP + 1-Diphosinositol pentakisphosphate (R05799, EC 2.7.4.24). Catalysed by inositol-hexakisphosphate/diphosphoinositol-pentakisphosphate 1-kinase: PPIP5K1 (135992322), PPIP5K2 (136002612).
1-Diphosinositol pentakisphosphate => 1D-myo-Inositol 1,5-bis(diphosphate) 2,3,4,6-tetrakisphosphate. ATP + 1-Diphosinositol pentakisphosphate <=> ADP + 1D-myo-Inositol 1,5-bis(diphosphate) 2,3,4,6-tetrakisphosphate (R10548, EC 2.7.4.21). Catalysed by inositol-hexakisphosphate 5-kinase: IP6K1 (135992857), IP6K2 (135993198), IP6K3 (135997036).
Phytic acid => 5-PP-InsP5. ATP + Phytic acid <=> ADP + 5-PP-InsP5 (R09087, EC 2.7.4.21). Catalysed by inositol-hexakisphosphate 5-kinase: IP6K1, IP6K2, IP6K3.
5-PP-InsP5 => 1D-myo-Inositol 1,5-bis(diphosphate) 2,3,4,6-tetrakisphosphate. ATP + 5-PP-InsP5 <=> ADP + 1D-myo-Inositol 1,5-bis(diphosphate) 2,3,4,6-tetrakisphosphate (R08964, EC 2.7.4.24). Catalysed by inositol-hexakisphosphate/diphosphoinositol-pentakisphosphate 1-kinase: PPIP5K1, PPIP5K2.
1D-myo-Inositol 1,3,4-trisphosphate => D-myo-Inositol 1,3-bisphosphate. 1D-myo-Inositol 1,3,4-trisphosphate + H2O <=> D-myo-Inositol 1,3-bisphosphate + Orthophosphate (R10950, EC 3.1.3.66). Catalysed by inositol polyphosphate-4-phosphatase: INPP4B (135987930), INPP4A (136003179).
D-myo-Inositol 1,3-bisphosphate => Inositol 1-phosphate. D-myo-Inositol 1,3-bisphosphate + H2O <=> Inositol 1-phosphate + Orthophosphate (R03330, EC 3.1.3.64). Catalysed by myotubularin: MTM1 (135993376).
1D-myo-Inositol 1,3,4,5-tetrakisphosphate => 1D-myo-Inositol 1,3,4,5,6-pentakisphosphate. ATP + 1D-myo-Inositol 1,3,4,5-tetrakisphosphate <=> ADP + 1D-myo-Inositol 1,3,4,5,6-pentakisphosphate (R10953, EC 2.7.1.151). Catalysed by inositol-polyphosphate multikinase: IPMK.
D-myo-Inositol 1,4,5-trisphosphate => 1D-myo-Inositol 1,4,5,6-tetrakisphosphate. ATP + D-myo-Inositol 1,4,5-trisphosphate <=> ADP + 1D-myo-Inositol 1,4,5,6-tetrakisphosphate (R05800, EC 2.7.1.151). Catalysed by inositol-polyphosphate multikinase: IPMK.
1D-myo-Inositol 1,4,5,6-tetrakisphosphate => 1D-myo-Inositol 1,3,4,5,6-pentakisphosphate. ATP + 1D-myo-Inositol 1,4,5,6-tetrakisphosphate <=> ADP + 1D-myo-Inositol 1,3,4,5,6-pentakisphosphate (R05801, EC 2.7.1.151). Catalysed by inositol-polyphosphate multikinase: IPMK.
1-Phosphatidyl-D-myo-inositol 4,5-bisphosphate => 1-Phosphatidyl-1D-myo-inositol 4-phosphate. 1-Phosphatidyl-D-myo-inositol 4,5-bisphosphate + H2O <=> 1-Phosphatidyl-1D-myo-inositol 4-phosphate + Orthophosphate (R04404, EC 3.1.3.36). Catalysed by inositol polyphosphate 5-phosphatase INPP5B/F: OCRL (135993355), INPP5B (135997695); inositol polyphosphate 5-phosphatase INPP5E: INPP5E (135996451); synaptojanin: SYNJ2 (135986688), SYNJ1 (135989198).
1-Phosphatidyl-1D-myo-inositol 4-phosphate => 1-Phosphatidyl-1D-myo-inositol 3,4-bisphosphate. ATP + 1-Phosphatidyl-1D-myo-inositol 4-phosphate <=> ADP + 1-Phosphatidyl-1D-myo-inositol 3,4-bisphosphate (R05795, EC 2.7.1.154). Catalysed by phosphatidylinositol-4-phosphate 3-kinase: PIK3C2A (135989055), PIK3C2G (135993377), PIK3C2B (135997210); phosphoinositide-3-kinase regulatory subunit alpha/beta/delta: PIK3R2 (135999029), PIK3R1 (136001334), PIK3R3 (136001359).
1-Phosphatidyl-1D-myo-inositol 3,4-bisphosphate => 1-Phosphatidyl-1D-myo-inositol 3-phosphate. D-myo-Inositol 3,4-bisphosphate + H2O <=> 1D-myo-Inositol 3-phosphate + Orthophosphate (R04372, EC 3.1.3.66). Catalysed by inositol polyphosphate-4-phosphatase: INPP4B, INPP4A.
1-Phosphatidyl-1D-myo-inositol 3-phosphate => 1-Phosphatidyl-D-myo-inositol. 1-Phosphatidyl-1D-myo-inositol 3-phosphate + H2O <=> 1-Phosphatidyl-D-myo-inositol + Orthophosphate (R03363, EC 3.1.3.64, 3.1.3.67). Catalysed by myotubularin: MTM1; phosphatidylinositol-3,4,5-trisphosphate 3-phosphatase and dual-specificity protein phosphatase PTEN: PTEN (135990950).
1-Phosphatidyl-D-myo-inositol => 1-Phosphatidyl-1D-myo-inositol 3-phosphate. ATP + 1-Phosphatidyl-D-myo-inositol <=> ADP + 1-Phosphatidyl-1D-myo-inositol 3-phosphate (R03362, EC 2.7.1.137, 2.7.1.154). Catalysed by phosphatidylinositol 3-kinase: PIK3C3 (136001840); phosphatidylinositol-4-phosphate 3-kinase: PIK3C2A, PIK3C2G, PIK3C2B; phosphoinositide-3-kinase regulatory subunit alpha/beta/delta: PIK3R2, PIK3R1, PIK3R3.
1-Phosphatidyl-1D-myo-inositol 3-phosphate => 1-Phosphatidyl-1D-myo-inositol 3,5-bisphosphate. ATP + 1-Phosphatidyl-1D-myo-inositol 3-phosphate <=> ADP + 1-Phosphatidyl-1D-myo-inositol 3,5-bisphosphate (R05802, EC 2.7.1.150). Catalysed by 1-phosphatidylinositol-3-phosphate 5-kinase: PIKFYVE (135990034).
1-Phosphatidyl-1D-myo-inositol 3,5-bisphosphate => 1-Phosphatidyl-1D-myo-inositol 5-phosphate. 1-Phosphatidyl-1D-myo-inositol 3,5-bisphosphate + H2O <=> 1-Phosphatidyl-1D-myo-inositol 5-phosphate + Orthophosphate (R10928, EC 3.1.3.95). Catalysed by myotubularin: MTM1; myotubularin-related protein 1/2: MTMR2 (135985336), MTMR1 (135993442); myotubularin-related protein 3/4: MTMR3 (135995095), MTMR4 (135995801); myotubularin-related protein 6/7/8: MTMR7 (135988100), MTMR6 (135990688), MTMR8 (135993538); myotubularin-related protein 14: MTMR14 (135992933).
1-Phosphatidyl-1D-myo-inositol 5-phosphate => 1-Phosphatidyl-D-myo-inositol 4,5-bisphosphate. ATP + 1-Phosphatidyl-1D-myo-inositol 5-phosphate <=> ADP + 1-Phosphatidyl-D-myo-inositol 4,5-bisphosphate (R05803, EC 2.7.1.149). Catalysed by 1-phosphatidylinositol-5-phosphate 4-kinase: PIP4K2A (135984956), PIP4K2B (135998079), PIP4K2C (136000510).
1-Phosphatidyl-D-myo-inositol 4,5-bisphosphate => Phosphatidylinositol-3,4,5-trisphosphate. ATP + 1-Phosphatidyl-D-myo-inositol 4,5-bisphosphate <=> ADP + Phosphatidylinositol-3,4,5-trisphosphate (R04545, EC 2.7.1.153). Catalysed by phosphatidylinositol-4,5-bisphosphate 3-kinase catalytic subunit alpha/beta/delta: PIK3CB (135991326), PIK3CA (135991656), PIK3CD (135997453); phosphoinositide-3-kinase regulatory subunit alpha/beta/delta: PIK3R2, PIK3R1, PIK3R3.
Phosphatidylinositol-3,4,5-trisphosphate => 1-Phosphatidyl-D-myo-inositol 4,5-bisphosphate. Phosphatidylinositol-3,4,5-trisphosphate + H2O <=> 1-Phosphatidyl-D-myo-inositol 4,5-bisphosphate + Orthophosphate (R04513, EC 3.1.3.67). Catalysed by phosphatidylinositol-3,4,5-trisphosphate 3-phosphatase and dual-specificity protein phosphatase PTEN: PTEN.
1-Phosphatidyl-D-myo-inositol 4,5-bisphosphate => 1-Phosphatidyl-1D-myo-inositol 5-phosphate. 1-Phosphatidyl-D-myo-inositol 4,5-bisphosphate + H2O <=> 1-Phosphatidyl-1D-myo-inositol 5-phosphate + Orthophosphate (R08981, EC 3.1.3.78). Catalysed by phosphatidylinositol-4,5-bisphosphate 4-phosphatase: PIP4P2 (135986228), 135999487.
Phosphatidylinositol-3,4,5-trisphosphate => 1-Phosphatidyl-1D-myo-inositol 3,4-bisphosphate. Phosphatidylinositol-3,4,5-trisphosphate + H2O <=> 1-Phosphatidyl-1D-myo-inositol 3,4-bisphosphate + Orthophosphate (R09827, EC 3.1.3.36, 3.1.3.86). Catalysed by inositol polyphosphate 5-phosphatase INPP5B/F: OCRL, INPP5B; phosphatidylinositol-3,4,5-trisphosphate 5-phosphatase 1: INPP5D (135991231); phosphatidylinositol-3,4,5-trisphosphate 5-phosphatase 2: INPPL1 (135988707), 135993346; inositol polyphosphate 5-phosphatase INPP5E: INPP5E; synaptojanin: SYNJ2, SYNJ1.
1-Phosphatidyl-1D-myo-inositol 3,4-bisphosphate => 1-Phosphatidyl-1D-myo-inositol 4-phosphate. 1-Phosphatidyl-1D-myo-inositol 3,4-bisphosphate + H2O <=> 1-Phosphatidyl-1D-myo-inositol 4-phosphate + Orthophosphate (R06875, EC 3.1.3.64). Catalysed by myotubularin: MTM1.
1-Phosphatidyl-1D-myo-inositol 4-phosphate => 1,2-Diacyl-sn-glycerol + 1D-myo-Inositol 1,4-bisphosphate. 1-Phosphatidyl-1D-myo-inositol 4-phosphate + H2O <=> 1D-myo-Inositol 1,4-bisphosphate + 1,2-Diacyl-sn-glycerol (R10952, EC 3.1.4.11). Catalysed by phosphatidylinositol phospholipase C, gamma-1: 135985280, PLCG1; phosphatidylinositol phospholipase C, delta: PLCD1, PLCD4, PLCD3; phosphatidylinositol phospholipase C, beta: PLCB4, PLCB1, PLCB2, 136000261, 136000262; phosphatidylinositol phospholipase C, gamma-2: PLCG2; phosphatidylinositol phospholipase C, epsilon: PLCE1; phosphatidylinositol phospholipase C, zeta: PLCZ1.
1-Phosphatidyl-1D-myo-inositol 4-phosphate => 1-Phosphatidyl-D-myo-inositol. 1-Phosphatidyl-1D-myo-inositol 4-phosphate + H2O <=> 1-Phosphatidyl-D-myo-inositol + Orthophosphate (R11680, EC 3.1.3.-). Catalysed by phosphatidylinositol 4-phosphatase: SACM1L (135985078); phosphatidylinositol 4-phosphatase: INPP5F (135990736).
1-Phosphatidyl-D-myo-inositol => 1-Phosphatidyl-1D-myo-inositol 5-phosphate. ATP + 1-Phosphatidyl-D-myo-inositol <=> ADP + 1-Phosphatidyl-1D-myo-inositol 5-phosphate (R10951, EC 2.7.1.150). Catalysed by 1-phosphatidylinositol-3-phosphate 5-kinase: PIKFYVE.

## Other genes on the map
CALM2 (135986695): calmodulin [K02183]
CALM1 (135989909): calmodulin [K02183]
CALML4 (135992725): calmodulin [K02183]
135995068: calmodulin [K02183]
PRKCA (135995995): classical protein kinase C alpha type [K02677; EC 2.7.11.13]
ITPR1 (135993176): inositol 1,4,5-triphosphate receptor type 1 [K04958]
ITPR2 (135984500): inositol 1,4,5-triphosphate receptor type 2 [K04959]
BPNT2 (135985275): Golgi-resident PAP phosphatase [K15759; EC 3.1.3.7]
PRKCB (135994152): classical protein kinase C beta type [K19662; EC 2.7.11.13]
PRKCG (136002883): classical protein kinase C gamma type [K19663; EC 2.7.11.13]
